Organism: Streptomyces griseorubiginosus. Proteins placed by automatic annotation (unreviewed entries).

Sub-pathway: L-serine from 3-phospho-D-glycerate
Step 1 of 3: phosphoglycerate dehydrogenase (EC 1.1.1.95); 2-oxoglutarate reductase (EC 1.1.1.399). Genes: AQJ54_05570 (A0A117P6A9)
  (2R)-3-phosphoglycerate + NAD(+) = 3-phosphooxypyruvate + NADH + H(+) [RHEA:12641]
  (R)-2-hydroxyglutarate + NAD(+) = 2-oxoglutarate + NADH + H(+) [RHEA:49612]
Step 2 of 3: phosphoserine transaminase (EC 2.6.1.52). Genes: serC (AQJ54_36410, A0A101RS16)
  O-phospho-L-serine + 2-oxoglutarate = 3-phosphooxypyruvate + L-glutamate [RHEA:14329]
  4-(phosphooxy)-L-threonine + 2-oxoglutarate = (R)-3-hydroxy-2-oxo-4-phosphooxybutanoate + L-glutamate [RHEA:16573]
Step 3 of 3: phosphoserine phosphatase (EC 3.1.3.3). Genes: AQJ54_12610 (A0A101S795)
  O-phospho-L-serine + H2O = L-serine + phosphate [RHEA:21208]
  O-phospho-D-serine + H2O = D-serine + phosphate [RHEA:24873]

Pathway: L-serine biosynthesis (amino-acid biosynthesis) in Streptomyces griseorubiginosus.
